Protein neddylation in Indicator maculatus

Class: Protein modification. Proteins placed by automatic annotation (unreviewed entries).

Other members. Genes: Uba3 (INDMAC_R01953, A0A7L1G008), Nae1 (INDMAC_R12577, A0A7L1G8P0)
